Organism: Triticum aestivum
Source: MapMan bin assignment (PLAZA 5.0)

Genes assigned to this bin (6):
TraesCS2B03G0875500, LOC123110672, LOC123102504, LOC123053461, LOC123119676, TraesCS2A03G0788100

MapMan bin: DNA damage response > homologous recombination repair (HR) > DNA resection MRE11-RAD50-NBS1 (MRN) complex > component RAD50
Identifier: 14.3.3.2
Parent bin: DNA damage response > homologous recombination repair (HR) > DNA resection MRE11-RAD50-NBS1 (MRN) complex
